# Cellular respiration > oxidative phosphorylation > cytochrome c oxidase complex > core components > component COX5c

Organism: Chenopodium quinoa
Source: MapMan bin assignment (MapMan store resource 546)

Genes assigned to this bin (2):
- aur62000394-ra
- aur62006750-ra

Identifier: 2.4.5.1.5
Parent bin: Cellular respiration > oxidative phosphorylation > cytochrome c oxidase complex > core components
